Pathway: Ubiquinone and other terpenoid-quinone biosynthesis - Aneurinibacillus thermoaerophilus
KEGG pathway athe00130
Organism: Aneurinibacillus thermoaerophilus (Prokaryotes > Bacteria > Bacilli > Aneurinibacillus)
Projected from a reference pathway through KEGG orthologs, so not all of it need apply to this organism.
Class: Metabolism > Metabolism of cofactors and vitamins

Ubiquinone (UQ), also called coenzyme Q, and plastoquinone (PQ) are electron carriers in oxidative phosphorylation and photosynthesis, respectively. The quinoid nucleus of ubiquinone is derived from the shikimate pathway; 4-hydroxybenzoate is directly formed from chorismate in bacteria, while it can be formed from either chorismate or tyrosine in yeast. The following biosynthesis of terpenoid moiety involves reactions of prenylation, decarboxylation, and three hydroxylations alternating with three methylations. The order of these reactions are somewhat different between bacteria and yeast. Phylloquinone (vitamin K1), menaquinone (vitamin K2), and tocopherol (vitamin E) are fat-soluble vitamins. Phylloquinone is a compound present in all photosynthetic plants serving as a cofactor for photosystem I-mediated electron transport. Menaquinone is an obligatory component of the electron-transfer pathway in bacteria.

Menaquinone biosynthesis, futalosine pathway (module M00930, partly present)
1) Chorismate => 3-[(1-Carboxyvinyl)oxy]benzoate. Chorismate <=> 3-[(1-Carboxyvinyl)oxy]benzoate + H2O (R10666, EC 4.2.1.151). Catalysed by chorismate dehydratase: K3F53_06545.
2) 3-[(1-Carboxyvinyl)oxy]benzoate => 6-Amino-6-deoxyfutalosine. S-Adenosyl-L-methionine + 3-[(1-Carboxyvinyl)oxy]benzoate + H2O <=> 6-Amino-6-deoxyfutalosine + L-Methionine + HCO3- (R10667, EC 2.5.1.120). Catalysed by aminodeoxyfutalosine synthase: mqnE (K3F53_15455).
3) 6-Amino-6-deoxyfutalosine => Futalosine. Reaction R10695. No gene is listed for this step.
4) Futalosine => Dehypoxanthine futalosine. Futalosine + H2O <=> Dehypoxanthine futalosine + Hypoxanthine (R08587, EC 3.2.2.26). Catalysed by futalosine hydrolase: K3F53_02965.
5) Dehypoxanthine futalosine => Cyclic dehypoxanthine futalosine. Dehypoxanthine futalosine + S-Adenosyl-L-methionine <=> Cyclic dehypoxanthine futalosine + 5'-Deoxyadenosine + L-Methionine (R08588, EC 1.21.98.1). Catalysed by cyclic dehypoxanthinyl futalosine synthase: mqnC (K3F53_04245).
6) Cyclic dehypoxanthine futalosine => 1,4-Dihydroxy-6-naphthoate. Cyclic dehypoxanthine futalosine <=> 1,4-Dihydroxy-6-naphthoate + Glycerone (R08589, EC 4.1.99.29). Catalysed by 5,8-dihydroxy-2-naphthoate synthase: K3F53_02960.

Further reactions
- (1R,6R)-6-Hydroxy-2-succinylcyclohexa-2,4-diene-1-carboxylate => 2-Succinylbenzoate. 2-Succinylbenzoate + H2O <=> (1R,6R)-6-Hydroxy-2-succinylcyclohexa-2,4-diene-1-carboxylate (R04031, EC 4.2.1.113). Catalysed by o-succinylbenzoate synthase: menC (K3F53_00745).
- 1,4-Dihydroxy-2-naphthoyl-CoA => 1,4-Dihydroxy-2-naphthoate. 1,4-Dihydroxy-2-naphthoyl-CoA + H2O <=> 1,4-Dihydroxy-2-naphthoate + CoA (R07262, EC 3.1.2.28). Catalysed by 1,4-dihydroxy-2-naphthoyl-CoA hydrolase: K3F53_06270.
- 4-Hydroxybenzoate + all-trans-Polyprenyl diphosphate => 4-Hydroxy-3-polyprenylbenzoate. all-trans-Polyprenyl diphosphate + 4-Hydroxybenzoate <=> 4-Hydroxy-3-polyprenylbenzoate + Diphosphate (R05000, EC 2.5.1.39). Catalysed by 4-hydroxybenzoate polyprenyltransferase: ubiA (K3F53_06535).
- 2-Methoxy-6-all-trans-polyprenyl-1,4-benzoquinol => 5-Methoxy-2-methyl-3-(all-trans-polyprenyl)benzene-1,4-diol. S-Adenosyl-L-methionine + 2-Methoxy-6-all-trans-polyprenyl-1,4-benzoquinol <=> S-Adenosyl-L-homocysteine + 5-Methoxy-2-methyl-3-(all-trans-polyprenyl)benzene-1,4-diol (R09737, EC 2.1.1.201). Catalysed by demethylmenaquinone methyltransferase / 2-methoxy-6-polyprenyl-1,4-benzoquinol methylase: K3F53_06530.
- Demethylmenaquinol => Menaquinol. Demethylmenaquinol + S-Adenosyl-L-methionine <=> Menaquinol + S-Adenosyl-L-homocysteine (R09736, EC 2.1.1.163). Catalysed by demethylmenaquinone methyltransferase / 2-methoxy-6-polyprenyl-1,4-benzoquinol methylase: K3F53_06530.
- 4-Hydroxy-3-polyprenylbenzoate => 2-Polyprenylphenol. 2-Polyprenylphenol + CO2 <=> 4-Hydroxy-3-polyprenylbenzoate (R04985, EC 4.1.1.98). Catalysed by flavin prenyltransferase: K3F53_06540.
- Phylloquinone => Phylloquinol. Phylloquinone + NADH + H+ <=> Phylloquinol + NAD+ (R03816, EC 1.6.5.2). Catalysed by NAD(P)H dehydrogenase (quinone): K3F53_03425.
- Menaquinone => Menaquinol. Menaquinone + H+ + NADH <=> Menaquinol + NAD+ (R02964, EC 1.6.5.2). Catalysed by NAD(P)H dehydrogenase (quinone): K3F53_03425.
- 3-(4-Hydroxyphenyl)pyruvate => Homogentisate. 3-(4-Hydroxyphenyl)pyruvate + Oxygen <=> Homogentisate + CO2 (R02521, EC 1.13.11.27). Catalysed by 4-hydroxyphenylpyruvate dioxygenase: hppD (K3F53_01005).
- 2-Polyprenyl-6-methoxy-1,4-benzoquinone + S-Adenosyl-L-methionine <=> 2-Polyprenyl-3-methyl-6-methoxy-1,4-benzoquinone + S-Adenosyl-L-homocysteine (R08774). Catalysed by demethylmenaquinone methyltransferase / 2-methoxy-6-polyprenyl-1,4-benzoquinol methylase: K3F53_06530.

Compounds on the reference map, across all species
L-Tyrosine; 4-Hydroxybenzoate; p-Coumaroyl-CoA; Chorismate; Geranyl diphosphate; Geranylgeranyl diphosphate; Ubiquinol; trans-Cinnamate; Homogentisate; 4-Coumarate; Menaquinone; Isochorismate; 3-(4-Hydroxyphenyl)pyruvate; Phylloquinone; alpha-Tocopherol; gamma-Tocopherol; 2-Succinylbenzoate; 4-Hydroxybenzoyl-CoA; 2-Succinylbenzoyl-CoA; Phylloquinol; 1,4-Dihydroxy-2-naphthoate; (R)-3-(4-Hydroxyphenyl)lactate; 4-(beta-D-Glucosyloxy)benzoate; all-trans-Nonaprenyl diphosphate; Phytyl diphosphate; 2-Polyprenylphenol; (1R,6R)-6-Hydroxy-2-succinylcyclohexa-2,4-diene-1-carboxylate; Menaquinol; all-trans-Polyprenyl diphosphate; 4-Hydroxy-3-polyprenylbenzoate; Vitamin K1 epoxide; Spirodilactone; Geranylhydroquinone; 2-Phytyl-1,4-naphthoquinone; delta-Tocopherol; beta-Tocopherol; alpha-Tocotrienol; beta-Tocotrienol; gamma-Tocotrienol; delta-Tocotrienol; 1,4-Dihydroxy-2-naphthoyl-CoA; 2-Methyl-6-phytylquinol; 2,3-Dimethyl-5-phytylquinol; 2-Succinyl-5-enolpyruvyl-6-hydroxy-3-cyclohexene-1-carboxylate; Plastoquinol-9; Futalosine; Dehypoxanthine futalosine; Cyclic dehypoxanthine futalosine; 1,4-Dihydroxy-6-naphthoate; Shikonin; 2-Polyprenyl-6-hydroxyphenol; 2-Polyprenyl-6-methoxyphenol; 3,4-Dihydroxy-5-polyprenylbenzoate; 3-Methoxy-4-hydroxy-5-polyprenylbenzoate; 2-Methyl-6-solanyl-1,4-benzoquinol; Geranyl-hydroxybenzoate; 3''-Hydroxy-geranylhydroquinone; Deoxyshikonin; Dihydroechinofuran; Dihydroshikonofuran; Demethylmenaquinol; 2-Methoxy-6-all-trans-polyprenyl-1,4-benzoquinol; 5-Methoxy-2-methyl-3-(all-trans-polyprenyl)benzene-1,4-diol; 2,3-Epoxymenaquinone; 6-Geranylgeranyl-2-methylbenzene-1,4-diol; 6-Geranylgeranyl-2,3-dimethylbenzene-1,4-diol; 3-[(1-Carboxyvinyl)oxy]benzoate; 6-Amino-6-deoxyfutalosine; Demethylphylloquinol; 3-Demethylubiquinol; 2-Carboxy-1,4-naphthoquinone

Related pathways
- Oxidative phosphorylation; Phenylalanine, tyrosine and tryptophan biosynthesis; Terpenoid backbone biosynthesis
